AGORA2 Bacillus licheniformis ERR2230161: Phenylalanine metabolism
Organism: Bacillus licheniformis ERR2230161
11 reactions and 11 genes.

1. 3-deoxy-D-arabino-heptulosonate 7-phosphate synthetase (DDPA), EC 4.1.2.15
   D-Erythrose 4-phosphate + H2O + Phosphoenolpyruvate -> 2-Dehydro-3-deoxy-D-arabino-heptonate 7-phosphate + phosphate  (cytosol)
   Genes: ERR2230161.contigs.RAST.CDS.2498 and unknown genes

2. 3-dehydroquinate synthase (DHQS), EC 4.2.3.4
   2-Dehydro-3-deoxy-D-arabino-heptonate 7-phosphate -> 3-Dehydroquinate + phosphate  (cytosol)
   Genes: ERR2230161.contigs.RAST.CDS.2175

3. 3-dehydroquinate dehydratase, irreversible (DHQTi), EC 4.2.1.10
   3-Dehydroquinate -> 3-Dehydroshikimate + H2O  (cytosol)
   Genes: ERR2230161.contigs.RAST.CDS.445 or ERR2230161.contigs.RAST.CDS.3565

4. shikimate dehydrogenase (SHK3Dr), EC 1.1.1.25
   3-Dehydroshikimate + H+ + NADPH <-> NADP+ + Shikimate  (cytosol)
   Genes: ERR2230161.contigs.RAST.CDS.3714

5. shikimate kinase (SHKK), EC 2.7.1.71
   ATP + Shikimate -> ADP + H+ + Shikimate 5-phosphate  (cytosol)
   Genes: ERR2230161.contigs.RAST.CDS.1727

6. 3-phosphoshikimate 1-carboxyvinyltransferase (PSCVT), EC 2.5.1.19
   Phosphoenolpyruvate + Shikimate 5-phosphate <-> 5-O-(1-Carboxyvinyl)-3-phosphoshikimate + phosphate  (cytosol)
   Genes: ERR2230161.contigs.RAST.CDS.2165

7. chorismate synthase (CHORS), EC 4.2.3.5
   5-O-(1-Carboxyvinyl)-3-phosphoshikimate -> chorismate + phosphate  (cytosol)
   Genes: ERR2230161.contigs.RAST.CDS.2176

8. chorismate mutase (CHORM), EC 5.4.99.5
   chorismate -> Prephenate  (cytosol)
   Genes: ERR2230161.contigs.RAST.CDS.2174

9. L-arogenate:2-oxoglutarate aminotransferase (LARGNAT), EC 2.6.1.57
   L-Arogenate + Oxaloacetate <-> L-aspartate + Prephenate  (cytosol)
   Genes: ERR2230161.contigs.RAST.CDS.2167

10. prephenate dehydratase (PPNDH), EC 4.2.1.51
   H+ + Prephenate -> CO2 + H2O + keto-phenylpyruvate  (cytosol)
   Genes: ERR2230161.contigs.RAST.CDS.3913

11. Phenylalanine Transaminase (PHETA1), EC 2.6.1.1, 2.6.1.42, 2.6.1.5, 2.6.1.57, 2.6.1.58, 2.6.1.9
   2-Oxoglutarate + L-phenylalanine <-> L-glutamate + keto-phenylpyruvate  (cytosol)
   Genes: ERR2230161.contigs.RAST.CDS.2167 and ERR2230161.contigs.RAST.CDS.2167

Genes: ERR2230161.contigs.RAST.CDS.2174, ERR2230161.contigs.RAST.CDS.2176, ERR2230161.contigs.RAST.CDS.2498, ERR2230161.contigs.RAST.CDS.2175, ERR2230161.contigs.RAST.CDS.445, ERR2230161.contigs.RAST.CDS.3565, ERR2230161.contigs.RAST.CDS.2167, ERR2230161.contigs.RAST.CDS.3913, ERR2230161.contigs.RAST.CDS.2165, ERR2230161.contigs.RAST.CDS.3714, ERR2230161.contigs.RAST.CDS.1727